5-phospho-alpha-D-ribose 1-diphosphate biosynthesis in Sciurus vulgaris

Class: Metabolic intermediate biosynthesis. Proteins placed by automatic annotation (unreviewed entries).

Sub-pathway: 5-phospho-alpha-D-ribose 1-diphosphate from D-ribose 5-phosphate (route I)
Step 1 of 1: ribose-phosphate diphosphokinase (EC 2.7.6.1). Genes: PRPS1L1 (A0A8D2CUN6), PRPS1 (A0A8D2DK21), PRPS2 (A0A8D2JQV0)
  D-ribose 5-phosphate + ATP = 5-phospho-alpha-D-ribose 1-diphosphate + AMP + H(+) [RHEA:15609]
